Lipids in Maricaulis salignorans DSM 16077
Subsystem of EMBL GEMs Maricaulis salignorans DSM 16077, a genome-scale metabolic model of Maricaulis salignorans DSM 16077. It holds 4 reactions and 1 gene.
The model file names no subsystems; reactions are grouped by the subsystem or pathway that their identifiers have in BiGG, VMH, KEGG or MetaCyc, so a group may be only a fragment of its pathway.

reaction | equation | compartment | EC | gene rule | PMID
ACACT5r_1: Acetyl CoA C acyltransferase  decanoyl CoA | Acetyl-CoA + Decanoyl CoA ⇌ 3-Oxododecanoyl-CoA + CoA | cytosol | 2.3.1.16 | - | -
ACACT6r_1: Acetyl CoA C acyltransferase  dodecanoyl CoA | Acetyl-CoA + Dodecanoyl CoA n C120CoA ⇌ 3-Oxotetradecanoyl-CoA + CoA | cytosol | - | - | -
ACOAD4_1: Acyl CoA dehydrogenase  decanoyl CoA | NAD+ + Decanoyl CoA ⇌ Trans-Dec-2-enoyl-CoA + H+ + NADH | cytosol | 1.1.1, 1.3.99.3 | WP_091767565.1 | -
ACOAD5_1: Acyl CoA dehydrogenase  dodecanoyl CoA | NAD+ + Dodecanoyl CoA n C120CoA ⇌ H+ + NADH + Trans Dodec 2 enoyl CoA | cytosol | - | WP_091767565.1 | -